Polyunsaturated fatty acid biosynthesis in Oryzias melastigma

Class: Lipid metabolism. Proteins placed by automatic annotation (unreviewed entries).

Member: very-long-chain 3-oxoacyl-CoA synthase (EC 2.3.1.199). Genes: ELOVL5 (A0A3B3B6C8)
  a very-long-chain acyl-CoA + malonyl-CoA + H(+) = a very-long-chain 3-oxoacyl-CoA + CO2 + CoA [RHEA:32727]
  (5Z,8Z,11Z,14Z)-eicosatetraenoyl-CoA + malonyl-CoA + H(+) = (7Z,10Z,13Z,16Z)-3-oxodocosatetraenoyl-CoA + CO2 + CoA [RHEA:36475]
  (9Z)-octadecenoyl-CoA + malonyl-CoA + H(+) = 3-oxo-(11Z)-eicosenoyl-CoA + CO2 + CoA [RHEA:36511]
  (9Z,12Z)-octadecadienoyl-CoA + malonyl-CoA + H(+) = (11Z,14Z)-3-oxoicosa-11,14-dienoyl-CoA + CO2 + CoA [RHEA:36503]
  (9Z,12Z,15Z)-octadecatrienoyl-CoA + malonyl-CoA + H(+) = (11Z,14Z,17Z)-3-oxoeicosatrienoyl-CoA + CO2 + CoA [RHEA:36523]
  (11Z)-octadecenoyl-CoA + malonyl-CoA + H(+) = 3-oxo-(13Z)-eicosenoyl-CoA + CO2 + CoA [RHEA:39679]
  (6Z,9Z,12Z)-octadecatrienoyl-CoA + malonyl-CoA + H(+) = 3-oxo-(8Z,11Z,14Z)-eicosatrienoyl-CoA + CO2 + CoA [RHEA:35379]
  (9Z)-hexadecenoyl-CoA + malonyl-CoA + H(+) = 3-oxo-(11Z)-octadecenoyl-CoA + CO2 + CoA [RHEA:39675]
  (6Z,9Z,12Z,15Z)-octadecatetraenoyl-CoA + malonyl-CoA + H(+) = 3-oxo-(8Z,11Z,14Z,17Z)-eicosatetraenoyl-CoA + CO2 + CoA [RHEA:35391]
Member: acyl-CoA (8-3)-desaturase (EC 1.14.19.44). Genes: ENSOMEG00000011913.1 (A0A3B3BX89), ENSOMEG00000018759.1 (A0A3B3CGD5), ENSOMEG00000018843.1 (A0A3B3CHU2)
  (8Z,11Z,14Z,17Z)-eicosatetraenoyl-CoA + 2 Fe(II)-[cytochrome b5] + O2 + 2 H(+) = (5Z,8Z,11Z,14Z,17Z)-eicosapentaenoyl-CoA + 2 Fe(III)-[cytochrome b5] + 2 H2O [RHEA:46420]
